Organism: Mycobacterium kyorinense. Proteins placed by automatic annotation (unreviewed entries).

Sub-pathway: pyridoxal 5'-phosphate from pyridoxine 5'-phosphate
Step 1 of 1: pyridoxal 5'-phosphate synthase (EC 1.4.3.5). Genes: pdxH (AWC14_26990, A0A1X1Y392)
  pyridoxine 5'-phosphate + O2 = pyridoxal 5'-phosphate + H2O2 [RHEA:15149]
  pyridoxamine 5'-phosphate + O2 + H2O = pyridoxal 5'-phosphate + H2O2 + NH4(+) [RHEA:15817]

Pathway: pyridoxal 5'-phosphate salvage (cofactor metabolism) in Mycobacterium kyorinense.
